Pathway: Vibrio cholerae infection - Vibrio atlanticus
KEGG pathway vsp05110
Organism: Vibrio atlanticus (Prokaryotes > Bacteria > other Gammaproteobacteria > Vibrio)
Derived from the reference map by orthology, which does not show that the pathway is active here.
Class: Human Diseases > Infectious disease: bacterial

[Genes]
- vsm (VS_1267): Extracellular zinc metalloprotease [K08604; EC 3.4.24.25]
